Urea cycle in Pseudobacillus wudalianchiensis

Class: Nitrogen metabolism. Proteins placed by automatic annotation (unreviewed entries).

Sub-pathway: L-ornithine and urea from L-arginine
Step 1 of 1: arginase (EC 3.5.3.1). Genes: A8F95_16905 (A0A1B9AAB5), A8F95_15460 (A0A1B9AE31)
  L-arginine + H2O = urea + L-ornithine [RHEA:20569]
